Chemical carcinogenesis - DNA adducts - Bison bison bison (American bison)
KEGG pathway bbis05204
Organism: Bison bison bison (American bison) (Eukaryotes > Animals > Mammals > Artiodactyla)
Derived from the reference map by orthology, which does not show that the pathway is active here.
Class: Human Diseases > Cancer: overview

It has been estimated that exposure to environmental chemical carcinogens may contribute significantly to the causation of a sizable fraction, perhaps a majority, of human cancers. Human carcinogens act through a variety of genotoxic and non-genotoxic mechanisms. Genotoxic carcinogens can attack biological macromolecules such as DNA and RNA either directly or indirectly through metabolism, resulting in the formation of adducts with these macromolecules. If DNA adducts escape cellular repair mechanisms and persist, they may lead to miscoding, resulting in permanent mutations. Mutations cause an undefined number of cell changes, translated into aberrant protein expression and in changes in cell cycle control.

Genes
104993240: arylamine N-acetyltransferase 1 [K00622; EC 2.3.1.5]
104991054: cytochrome P450 1A2 [K07409; EC 1.14.14.1]
104986626: sulfotransferase 1A1 [K01014; EC 2.8.2.1]
104990991: cytochrome P450 1A1 [K07408; EC 1.14.14.1]
104999966: cytochrome P450 1B1 [K07410; EC 1.14.14.1]
104985773: cytochrome P450 2C42-like [K07413; EC 1.14.14.1]
104983529: cytochrome P450 2C21-like isoform X1 [K07413; EC 1.14.14.1]
104983530: cytochrome P450 2C31-like [K07413; EC 1.14.14.1]
104990182: cytochrome P450 2C19-like isoform X1 [K07413; EC 1.14.14.1]
104990186: LOW QUALITY PROTEIN: cytochrome P450 2C18 [K07413; EC 1.14.14.1]
105002722: cytochrome P450 2C23-like [K07413; EC 1.14.14.1]
EPHX1 (104997889): epoxide hydrolase 1 [K01253; EC 3.3.2.9]
104992390: glutathione S-transferase A1 [K00799; EC 2.5.1.18]
104992391: glutathione S-transferase A1-like [K00799; EC 2.5.1.18]
104992393: glutathione S-transferase A4-like [K00799; EC 2.5.1.18]
GSTA4 (104992394): glutathione S-transferase A4 isoform X1 [K00799; EC 2.5.1.18]
105005138: glutathione S-transferase A2 [K00799; EC 2.5.1.18]
MGST2 (104981282): microsomal glutathione S-transferase 2 isoform X1 [K00799; EC 2.5.1.18]
GSTM3 (104981662): glutathione S-transferase Mu 3 [K00799; EC 2.5.1.18]
104981663: glutathione S-transferase Mu 1-like isoform X1 [K00799; EC 2.5.1.18]
104981664: glutathione S-transferase Mu 1 [K00799; EC 2.5.1.18]
104981665: glutathione S-transferase Mu 1 [K00799; EC 2.5.1.18]
104981667: glutathione S-transferase Mu 1-like isoform X1 [K00799; EC 2.5.1.18]
104981668: glutathione S-transferase Mu 1-like [K00799; EC 2.5.1.18]
104982614: microsomal glutathione S-transferase 3 [K00799; EC 2.5.1.18]
MGST1 (105002207): microsomal glutathione S-transferase 1 [K00799; EC 2.5.1.18]
GSTO2 (105002640): glutathione S-transferase omega-2 isoform X1 [K00799; EC 2.5.1.18]
105002642: glutathione S-transferase omega-1-like isoform X1 [K00799; EC 2.5.1.18]
105002643: glutathione S-transferase omega-1-like isoform X1 [K00799; EC 2.5.1.18]
105003033: glutathione S-transferase theta-4 isoform X1 [K00799; EC 2.5.1.18]
105003076: glutathione S-transferase theta-1 isoform X1 [K00799; EC 2.5.1.18]
105003120: glutathione S-transferase theta-1-like [K00799; EC 2.5.1.18]
MGST3 (104997305): microsomal glutathione S-transferase 3 [K00799; EC 2.5.1.18]
104986954: glutathione S-transferase P-like [K23790; EC 2.5.1.18]
GSTP1 (104987066): glutathione S-transferase P [K23790; EC 2.5.1.18]
GSTK1 (104984337): glutathione S-transferase kappa 1 isoform X1 [K13299; EC 2.5.1.18]
HPGDS (104994683): hematopoietic prostaglandin D synthase isoform X1 [K04097; EC 5.3.99.2, 2.5.1.18]
104995597: bile salt sulfotransferase-like isoform X1 [K11822; EC 2.8.2.14]
104995599: bile salt sulfotransferase-like isoform X1 [K11822; EC 2.8.2.14]
104995707: bile salt sulfotransferase-like [K11822; EC 2.8.2.14]
104992728: cytochrome P450 3A28 isoform X1 [K07424; EC 1.14.14.1]
104992729: cytochrome P450 3A24-like [K07424; EC 1.14.14.1]
104992730: cytochrome P450 3A24 [K07424; EC 1.14.14.1]
104992731: cytochrome P450 3A24-like [K07424; EC 1.14.14.1]
PTGS2 (104998056): prostaglandin G/H synthase 2 [K11987; EC 1.14.99.1]
HSD11B1L (104979709): hydroxysteroid 11-beta-dehydrogenase 1-like protein isoform X1 [K15680; EC 1.1.1.146]
HSD11B1 (104986331): corticosteroid 11-beta-dehydrogenase isozyme 1 [K15680; EC 1.1.1.146]
104984897: carbonyl reductase [NADPH] 1 [K00079; EC 1.1.1.184, 1.1.1.189, 1.1.1.197]
104984898: LOW QUALITY PROTEIN: carbonyl reductase [NADPH] 1-like [K00079; EC 1.1.1.184, 1.1.1.189, 1.1.1.197]
104989533: UDP-glucuronosyltransferase 1-1-like isoform X1 [K00699; EC 2.4.1.17]
104989555: UDP-glucuronosyltransferase 1-9-like [K00699; EC 2.4.1.17]
104984105: UDP-glucuronosyltransferase 2B4-like [K00699; EC 2.4.1.17]
104984106: UDP-glucuronosyltransferase 2B31-like isoform X1 [K00699; EC 2.4.1.17]
104997403: UDP-glucuronosyltransferase 2B4-like [K00699; EC 2.4.1.17]
104997404: UDP-glucuronosyltransferase 2B4-like [K00699; EC 2.4.1.17]
104997405: UDP-glucuronosyltransferase 2B4-like isoform X1 [K00699; EC 2.4.1.17]
104997407: UDP-glucuronosyltransferase 2B4-like isoform X1 [K00699; EC 2.4.1.17]
104997408: UDP-glucuronosyltransferase 2C1-like [K00699; EC 2.4.1.17]
104997409: UDP-glucuronosyltransferase 2C1-like [K00699; EC 2.4.1.17]
104997410: UDP-glucuronosyltransferase 2C1-like [K00699; EC 2.4.1.17]
104997412: UDP-glucuronosyltransferase 2C1-like isoform X1 [K00699; EC 2.4.1.17]
104997413: UDP-glucuronosyltransferase 2A3 isoform X1 [K00699; EC 2.4.1.17]
104984098: cytochrome P450 2E1 [K07415; EC 1.14.14.-]

Compounds on the reference map, across all species
Hydrogen peroxide; Naphthalene-1,2-diol; N-Acetoxy-4-aminobiphenyl; N-Hydroxy-4-aminobiphenyl; Chromium; Ethylene; Ethylene oxide; 1,2-Dichloroethane; Chloroacetaldehyde; Vinyl chloride; Aflatoxin B1; Melphalan; Benzo[a]pyrene; Thiotepa; 4-Aminobiphenyl; 9-Hydroxybenzo[a]pyrene; N-Nitrosodimethylamine; 1,2-Naphthoquinone; Benzo[a]pyrene-9,10-oxide; Benzo[a]pyrene-7,8-oxide; Benzo[a]pyrene-4,5-oxide; Benzo[a]pyrene-7,8-dihydrodiol; Benzo[a]pyrene-7,8-dihydrodiol-9,10-oxide; 9-Hydroxybenzo[a]pyrene-4,5-oxide; 4,5-Dihydro-4-hydroxy-5-S-glutathionyl-benzo[a]pyrene; 7,8-Dihydro-7-hydroxy-8-S-glutathionyl-benzo[a]pyrene; Glutathione episulfonium ion; 2-Amino-1-methyl-6-phenylimidazo[4,5-b]pyridine; 4-(N-Nitrosomethylamino)-1-(3-pyridyl)-1-butanone; Hydroxyl radical; Sulfur mustard; 2-Amino-3-methylimidazo[4,5-f]quinoline; MeIQx; 7,12-Dimethylbenz[a]anthracene; 1a,11b-Dihydro-4,9-dimethylbenz[a]anthra[3,4-b]oxirene; trans-3,4-Dihydro-3,4-dihydroxy-7,12-dimethylbenz[a]anthracene; Sudan I; (1aalpha,2beta,3alpha,11calpha)-1a,2,3,11c-Tetrahydro-6,11-dimethylbenzo[6,7]phenanthro[3,4-b]oxirene-2,3-diol; 7-Hydroxymethyl-12-methylbenz[a]anthracene; 7-Hydroxymethyl-12-methylbenz[a]anthracene sulfate; 4-[(Hydroxymethyl)nitrosoamino]-1-(3-pyridinyl)-1-butanone; 4-(Nitrosoamino)-1-(3-pyridinyl)-1-butanone; 4-Hydroxy-1-(3-pyridinyl)-1-butanone; 4-Hydroxy-4-(methylnitrosoamino)-1-(3-pyridinyl)-1-butanone; 4-Oxo-1-(3-pyridyl)-1-butanone; N-Nitrosomethanamine; 3-Succinoylpyridine; 4-(Methylnitrosamino)-1-(3-pyridyl)-1-butanol; 1-(Methylnitrosoamino)-4-(3-pyridinyl)-1,4-butanediol; 5-(3-Pyridyl)-2-hydroxytetrahydrofuran; gamma-Hydroxy-3-pyridinebutanoate; alpha-[3-[(Hydroxymethyl)nitrosoamino]propyl]-3-pyridinemethanol; alpha-[3-(Nitrosoamino)propyl]-3-pyridinemethanol; 1-(3-Pyridinyl)-1,4-butanediol; Aflatoxin B1-exo-8,9-epoxide; 4-(Methylnitrosamino)-1-(1-oxido-3-pyridinyl)-1-butanone; 4-(Methylnitrosamino)-1-(3-pyridyl-N-oxide)-1-butanol; 4-(Methylnitrosamino)-1-(3-pyridyl)-1-butanol glucuronide; NNAL-N-glucuronide; 1-Phenylazo-2,6-dihydroxynaphthalene; 1-(4-Hydroxyphenylazo)-2-naphthol; 1-(4-Hydroxyphenylazo)-naphthalene-2,6-diol; 1-(3,4-Dihydroxyphenylazo)-2-naphthol; Benzenediazonium; 4-Acetylaminobiphenyl; 2-Hydroxyamino-1-methyl-6-phenylimidazo[4,5-b]pyridine; 2-Acetoxyamino-1-methyl-6-phenylimidazo[4,5-b]pyridine; N-Sulfonyloxy-PhIP; N-Hydroxy-IQ; N-Acetoxy-IQ; N-Hydroxy-MeIQx; N-Acetoxy-MeIQx; alpha-Hydroxy-NDMA; Methyldiazonium ion; Chloroethylene oxide; S-(2-Chloroethyl)glutathione; 1,2-Dichloroethanol; Methyldiazohydroxide

Related pathways
Metabolism of xenobiotics by cytochrome P450; Colorectal cancer; Renal cell carcinoma; Prostate cancer; Bladder cancer; Acute myeloid leukemia; Small cell lung cancer; Non-small cell lung cancer; Breast cancer; Hepatocellular carcinoma; Gastric cancer
